# Arginine biosynthesis - Agrilutibacter terrestris
KEGG pathway lsx00220
Organism: Agrilutibacter terrestris (Prokaryotes > Bacteria > other Gammaproteobacteria > Agrilutibacter)
Projected from a reference pathway through KEGG orthologs, so not all of it need apply to this organism.
Class: Metabolism > Amino acid metabolism

[Arginine biosynthesis, glutamate => acetylcitrulline => arginine (module M00845, complete in this genome)]
Step 1: L-Glutamate => N-Acetyl-L-glutamate. Acetyl-CoA + L-Glutamate <=> CoA + N-Acetyl-L-glutamate (R00259, EC 2.3.1.1). Catalysed by bifunctional N-acetylglutamate synthase/kinase: H8B22_13460.
Step 2: N-Acetyl-L-glutamate => N-Acetyl-L-glutamate 5-phosphate. ATP + N-Acetyl-L-glutamate <=> ADP + N-Acetyl-L-glutamate 5-phosphate (R02649, EC 2.7.2.8). Catalysed by bifunctional N-acetylglutamate synthase/kinase: H8B22_13460.
Step 3: N-Acetyl-L-glutamate 5-phosphate => N-Acetyl-L-glutamate 5-semialdehyde. N-Acetyl-L-glutamate 5-semialdehyde + Orthophosphate + NADP+ <=> N-Acetyl-L-glutamate 5-phosphate + NADPH + H+ (R03443, EC 1.2.1.38). Catalysed by N-acetyl-gamma-glutamyl-phosphate reductase: H8B22_13470.
Step 4: N-Acetyl-L-glutamate 5-semialdehyde => N-Acetylornithine. N-Acetylornithine + 2-Oxoglutarate <=> N-Acetyl-L-glutamate 5-semialdehyde + L-Glutamate (R02283, EC 2.6.1.11). Catalysed by acetylornithine/N-succinyldiaminopimelate aminotransferase: H8B22_04710.
Step 5: N-Acetylornithine + Carbamoyl phosphate => N-Acetyl-L-citrulline. Carbamoyl phosphate + N-Acetylornithine <=> Orthophosphate + N-Acetyl-L-citrulline (R07245, EC 2.1.3.9). Catalysed by N-acetylornithine carbamoyltransferase: H8B22_13445.
Step 6: N-Acetyl-L-citrulline => L-Citrulline. N-Acetyl-L-citrulline + H2O <=> Acetate + L-Citrulline (R09107, EC 3.5.1.16). Catalysed by acetylornithine deacetylase: H8B22_13455.
Step 7: L-Citrulline + L-Aspartate => N-(L-Arginino)succinate. ATP + L-Citrulline + L-Aspartate <=> AMP + Diphosphate + N-(L-Arginino)succinate (R01954, EC 6.3.4.5). Catalysed by argininosuccinate synthase: H8B22_13450.
Step 8: N-(L-Arginino)succinate => L-Arginine + Fumarate. N-(L-Arginino)succinate <=> Fumarate + L-Arginine (R01086, EC 4.3.2.1). Catalysed by argininosuccinate lyase: argH (H8B22_13475).

[Ornithine-ammonia cycle (module M00978, partly present)]
Step 1: Ammonia => L-Glutamine. ATP + L-Glutamate + Ammonia <=> ADP + Orthophosphate + L-Glutamine (R00253, EC 6.3.1.2). Catalysed by glutamine synthetase: glnA (H8B22_06965).
Step 2: L-Glutamine => Carbamoyl phosphate. 2 ATP + L-Glutamine + HCO3- + H2O <=> 2 ADP + Orthophosphate + L-Glutamate + Carbamoyl phosphate (R00575, EC 6.3.5.5). Catalysed by carbamoyl-phosphate synthase large subunit: carB (H8B22_00300); carbamoyl-phosphate synthase small subunit: carA (H8B22_00310).
Step 3: Carbamoyl phosphate => L-Citrulline. Reaction R01398. No gene is listed for this step.
Step 4: L-Citrulline => N-(L-Arginino)succinate. Reaction R01954 (H8B22_13450), as in step 7 of module M00845.
Step 5: N-(L-Arginino)succinate => L-Arginine. Reaction R01086 (argH), as in step 8 of module M00845.
Step 6: L-Arginine => CO2 + Ammonia. Reaction R13308. No gene is listed for this step.

[Further reactions]
  N-Acetylornithine => L-Ornithine. N-Acetylornithine + H2O <=> Acetate + L-Ornithine (R00669, EC 3.5.1.16). Catalysed by acetylornithine deacetylase: H8B22_13455.
  L-Arginine => L-Ornithine + Urea. L-Arginine + H2O <=> L-Ornithine + Urea (R00551, EC 3.5.3.1). Catalysed by arginase: rocF (H8B22_04500).
  L-Glutamate <=> Ammonia. L-Glutamate + NAD+ + H2O <=> 2-Oxoglutarate + Ammonia + NADH + H+ (R00243, EC 1.4.1.2). Catalysed by glutamate dehydrogenase: H8B22_00725.
  L-Glutamine => Ammonia. L-Glutamine + H2O <=> L-Glutamate + Ammonia (R00256, EC 6.3.5.5). Catalysed by carbamoyl-phosphate synthase large subunit: carB; carbamoyl-phosphate synthase small subunit: carA.
  2-Oxoglutarate => L-Glutamate. L-Alanine + 2-Oxoglutarate <=> Pyruvate + L-Glutamate (R00258, EC 2.6.1.2). Catalysed by alanine-synthesizing transaminase: H8B22_05935.
  2-Oxoglutarate => L-Glutamate. L-Aspartate + 2-Oxoglutarate <=> Oxaloacetate + L-Glutamate (R00355, EC 2.6.1.1). Catalysed by aspartate aminotransferase: H8B22_10585.

[Compounds on the reference map, across all species]
CO2; Ammonia; L-Glutamate; 2-Oxoglutarate; L-Aspartate; L-Arginine; L-Glutamine; L-Ornithine; Urea; Fumarate; Carbamoyl phosphate; HCO3-; L-Citrulline; N-Acetylornithine; N-Acetyl-L-glutamate; Urea-1-carboxylate; N-Acetyl-L-glutamate 5-semialdehyde; N-(L-Arginino)succinate; N-Acetyl-L-glutamate 5-phosphate; N-Acetyl-L-citrulline; LysW-L-glutamate; LysW-L-glutamyl 5-phosphate; LysW-L-glutamate 5-semialdehyde; LysW-L-ornithine

[Modules complete in this genome]
  Ornithine biosynthesis, glutamate => ornithine (M00028)
  Arginine biosynthesis, glutamate => acetylcitrulline => arginine (M00845)

[Related pathways]
  Citrate cycle (TCA cycle); Pyrimidine metabolism; Alanine, aspartate and glutamate metabolism; Arginine and proline metabolism; D-Amino acid metabolism; Nitrogen metabolism
